Secondary metabolism > phenolics > flavonoid biosynthesis > flavonols
Zea mays, MapMan bin assignment (MapMan store resource 537)

Identifier: 9.2.2.6
Parent bin: Secondary metabolism > phenolics > flavonoid biosynthesis
Child terms with annotated genes: Secondary metabolism > phenolics > flavonoid biosynthesis > flavonols > flavonol synthase (2)

Secondary metabolism > phenolics > flavonoid biosynthesis > flavonols > flavonol synthase (2):
- LOC100272992 (uncharacterized LOC100272992)
- LOC103627785 (flavonol synthase/flavanone 3-hydroxylase)
